N(7)-methylguanine-tRNA biosynthesis in Thauera propionica

Class: tRNA modification. Proteins placed by automatic annotation (unreviewed entries).

Member: tRNA (guanine(46)-N(7))-methyltransferase (EC 2.1.1.33). Genes: trmB (CGK74_04520, A0A235F2G6)
  guanosine(46) in tRNA + S-adenosyl-L-methionine = N(7)-methylguanosine(46) in tRNA + S-adenosyl-L-homocysteine [RHEA:42708]
